Organism: Christiangramia flava JLT2011. Proteins placed by automatic annotation (unreviewed entries).

Sub-pathway: L-glutamate from L-proline
Step 2 of 2: L-glutamate gamma-semialdehyde dehydrogenase (EC 1.2.1.88). Genes: GRFL_2211 (A0A1L7I744)
  L-glutamate 5-semialdehyde + NAD(+) + H2O = L-glutamate + NADH + 2 H(+) [RHEA:30235]

Pathway: L-proline degradation into L-glutamate (amino-acid degradation) in Christiangramia flava JLT2011.
